Cellular respiration > oxidative phosphorylation > NADH dehydrogenase complex > non-core modules > component NduFS6
Chenopodium quinoa, MapMan bin assignment (PLAZA 5.0)

Identifier: 2.4.1.4.5
Parent bin: Cellular respiration > oxidative phosphorylation > NADH dehydrogenase complex > non-core modules

Genes assigned to this bin (2):
- AUR62028176
- AUR62002062
